Oxidative phosphorylation in Duganella sacchari

Class: Energy metabolism. Proteins placed by automatic annotation (unreviewed entries).

Member: cytochrome-c oxidase (EC 7.1.1.9). Genes: SAMN05192549_103204 (A0A1M7MK11), SAMN05192549_105437 (A0A1M7PUZ1)
  4 Fe(II)-[cytochrome c] + O2 + 8 H(+)(in) = 4 Fe(III)-[cytochrome c] + 2 H2O + 4 H(+)(out) [RHEA:11436]
Other members. Genes: SAMN05192549_103201 (A0A1M7MJF7)
